Trehalose biosynthesis in Asticcacaulis benevestitus DSM 16100 = ATCC BAA-896

Class: Glycan biosynthesis. Proteins placed by automatic annotation (unreviewed entries).

Member: trehalose-phosphatase (EC 3.1.3.12). Genes: ABENE_21230 (V4PA58)
  alpha,alpha-trehalose 6-phosphate + H2O = alpha,alpha-trehalose + phosphate [RHEA:23420]
